A KEGG organism pathway
Organism: Mycobacterium cookii (Prokaryotes > Bacteria > Actinomycetota > Mycobacterium)
Projected from a reference pathway through KEGG orthologs, so not all of it need apply to this organism.

Reactions
- Cholesterol => Cholest-4-en-3-one. Cholesterol + Oxygen <=> Cholest-4-en-3-one + Hydrogen peroxide (R01459, EC 1.1.3.6). Catalysed by cholesterol oxidase: choD (MCOO_43410), MCOO_47010.
- Cholest-4-en-3-one => Delta4-Dafachronic acid. Cholest-4-en-3-one + 6 Reduced ferredoxin + 6 H+ + 3 Oxygen <=> Delta4-Dafachronic acid + 6 Oxidized ferredoxin + 4 H2O (R11357, EC 1.14.15.29). Catalysed by cholest-4-en-3-one 26-monooxygenase: MCOO_09740, MCOO_26960, MCOO_45830, MCOO_49100.
- Androstenedione => Androsta-1,4-diene-3,17-dione. Androstenedione + Acceptor <=> Androsta-1,4-diene-3,17-dione + Reduced acceptor (R09884, EC 1.3.99.4). Catalysed by 3-oxosteroid 1-dehydrogenase: MCOO_16140, MCOO_24650, MCOO_26250, kstD (MCOO_26880).
- Androsta-1,4-diene-3,17-dione => 9alpha-Hydroxyandrosta-1,4-diene-3,17-dione. Androsta-1,4-diene-3,17-dione + 2 Reduced ferredoxin + 2 H+ + Oxygen <=> 9alpha-Hydroxyandrosta-1,4-diene-3,17-dione + 2 Oxidized ferredoxin + H2O (R09860, EC 1.14.15.30). Catalysed by 3-ketosteroid 9alpha-monooxygenase subunit A: MCOO_16460, MCOO_26240, kshA (MCOO_26790), MCOO_32620; 3-ketosteroid 9alpha-monooxygenase subunit B: MCOO_24770, hmp (MCOO_27340).
- 3-Hydroxy-9,10-secoandrosta-1,3,5(10)-triene-9,17-dione => 3,4-Dihydroxy-9,10-secoandrosta-1,3,5(10)-triene-9,17-dione. 3-Hydroxy-9,10-secoandrosta-1,3,5(10)-triene-9,17-dione + Reduced FMN + Oxygen <=> 3,4-Dihydroxy-9,10-secoandrosta-1,3,5(10)-triene-9,17-dione + FMN + H2O (R09819, EC 1.14.14.12). Catalysed by 3-hydroxy-9,10-secoandrosta-1,3,5(10)-triene-9,17-dione monooxygenase: MCOO_04250, MCOO_26110, MCOO_27330; 3-hydroxy-9,10-secoandrosta-1,3,5(10)-triene-9,17-dione monooxygenase reductase component: MCOO_27300.
- 3,4-Dihydroxy-9,10-secoandrosta-1,3,5(10)-triene-9,17-dione => 3-Hydroxy-5,9,17-trioxo-4,5:9,10-disecoandrosta-1(10),2-dien-4-oate. 3,4-Dihydroxy-9,10-secoandrosta-1,3,5(10)-triene-9,17-dione + Oxygen <=> 3-Hydroxy-5,9,17-trioxo-4,5:9,10-disecoandrosta-1(10),2-dien-4-oate (R04597, EC 1.13.11.25). Catalysed by 3,4-dihydroxy-9,10-secoandrosta-1,3,5(10)-triene-9,17-dione 4,5-dioxygenase: MCOO_26120, hsaC (MCOO_27310).
- 3-Hydroxy-5,9,17-trioxo-4,5:9,10-disecoandrosta-1(10),2-dien-4-oate => 3-[(3aS,4S,7aS)-7a-Methyl-1,5-dioxo-octahydro-1H-inden-4-yl]propanoate. 3-Hydroxy-5,9,17-trioxo-4,5:9,10-disecoandrosta-1(10),2-dien-4-oate + H2O <=> 3-[(3aS,4S,7aS)-7a-Methyl-1,5-dioxo-octahydro-1H-inden-4-yl]propanoate + (2Z,4Z)-2-Hydroxyhexa-2,4-dienoate (R09883, EC 3.7.1.17). Catalysed by 4,5:9,10-diseco-3-hydroxy-5,9,17-trioxoandrosta-1(10),2-diene-4-oate hydrolase: bphD (MCOO_27320), mhpC_3 (MCOO_46610).
- 3-[(3aS,4S,7aS)-7a-Methyl-1,5-dioxo-octahydro-1H-inden-4-yl]propanoate => 3-[(3aS,4S,7aS)-7a-Methyl-1,5-dioxo-octahydro-1H-inden-4-yl]propanoyl-CoA. ATP + 3-[(3aS,4S,7aS)-7a-Methyl-1,5-dioxo-octahydro-1H-inden-4-yl]propanoate + CoA <=> AMP + Diphosphate + 3-[(3aS,4S,7aS)-7a-Methyl-1,5-dioxo-octahydro-1H-inden-4-yl]propanoyl-CoA (R10769, EC 6.2.1.41). Catalysed by HIP---CoA ligase: MCOO_23770, fadD3 (MCOO_27190).
- Cholest-4-en-3-one => (25R)-3-Oxocholest-4-en-26-oate. Cholest-4-en-3-one + 6 Reduced [2Fe-2S] ferredoxin + 3 Oxygen <=> (25R)-3-Oxocholest-4-en-26-oate + 6 Oxidized [2Fe-2S] ferredoxin + 4 H2O (R11361, EC 1.14.15.28). Catalysed by cholest-4-en-3-one 26-monooxygenase: cyp142 (MCOO_26630).
- Cholesterol => Cholest-4-en-3-one. Cholesterol + NAD+ <=> Cholest-4-en-3-one + NADH + H+ (R09920, EC 1.1.1.145, 5.3.3.1). Catalysed by 3beta-hydroxy-Delta5-steroid dehydrogenase / steroid Delta-isomerase: MCOO_20360.
- 5alpha-Androstane-3,17-dione => Androstenedione. 5alpha-Androstane-3,17-dione + Acceptor <=> Androstenedione + Reduced acceptor (R01834, EC 1.3.99.5). Catalysed by 3-oxo-5alpha-steroid 4-dehydrogenase: MCOO_26130.
- 5-Androstene-3,17-dione <=> Androstenedione (R09955, EC 5.3.3.1). Catalysed by steroid Delta-isomerase: MCOO_20570, MCOO_25770, MCOO_26700.

Name of this pathway: Steroid degradation - Mycobacterium cookii
KEGG pathway mcoo00984
Class: Metabolism > Xenobiotics biodegradation and metabolism
